3-deoxy-D-manno-octulosonate biosynthesis in Oceaniovalibus guishaninsula JLT2003

Class: Carbohydrate biosynthesis. Proteins placed by automatic annotation (unreviewed entries).

Sub-pathway: 3-deoxy-D-manno-octulosonate from D-ribulose 5-phosphate
Step 2 of 3: 3-deoxy-8-phosphooctulonate synthase (EC 2.5.1.55). Genes: kdsA (OCGS_1352, K2HNS7)
  D-arabinose 5-phosphate + phosphoenolpyruvate + H2O = 3-deoxy-alpha-D-manno-2-octulosonate-8-phosphate + phosphate [RHEA:14053]
